# Nicotinate and nicotinamide metabolism - Shinella zoogloeoides
KEGG pathway szo00760
Organism: Shinella zoogloeoides (Prokaryotes > Bacteria > Alphaproteobacteria > Shinella)
Projected from a reference pathway through KEGG orthologs, so not all of it need apply to this organism.
Class: Metabolism > Metabolism of cofactors and vitamins

NAD biosynthesis, aspartate => quinolinate => NAD (module M00115, complete in this genome):
(1) L-Aspartate => Iminoaspartate. L-Aspartate + Oxygen <=> Iminoaspartate + Hydrogen peroxide (R00481, EC 1.4.3.16). Catalysed by L-aspartate oxidase: K8M09_05080.
(2) Iminoaspartate => Quinolinate. Quinolinate + 2 H2O + Orthophosphate <=> Iminoaspartate + Glycerone phosphate (R04292, EC 2.5.1.72). Catalysed by quinolinate synthase: nadA (K8M09_05075).
(3) Quinolinate => Nicotinate D-ribonucleotide. Nicotinate D-ribonucleotide + Diphosphate + CO2 <=> Quinolinate + 5-Phospho-alpha-D-ribose 1-diphosphate (R03348, EC 2.4.2.19). Catalysed by nicotinate-nucleotide pyrophosphorylase (carboxylating): nadC (K8M09_05085).
(4) Nicotinate D-ribonucleotide <=> Deamino-NAD+. ATP + Nicotinate D-ribonucleotide <=> Diphosphate + Deamino-NAD+ (R03005, EC 2.7.7.18). Catalysed by nicotinate-nucleotide adenylyltransferase: K8M09_17085.
(5) Deamino-NAD+ => NAD+. ATP + Deamino-NAD+ + Ammonia <=> AMP + Diphosphate + NAD+ (R00189, EC 6.3.1.5). Catalysed by NAD+ synthase: K8M09_09115, nadE (K8M09_21145).

Further reactions:
  Succinate semialdehyde => Succinate. Succinate semialdehyde + NAD+ + H2O <=> Succinate + NADH + H+ (R00713, EC 1.2.1.16). Catalysed by succinate-semialdehyde dehydrogenase / glutarate-semialdehyde dehydrogenase: gabD (K8M09_17365), K8M09_20080, K8M09_20655.
  Succinate semialdehyde => Succinate. Succinate semialdehyde + NADP+ + H2O <=> Succinate + NADPH + H+ (R00714, EC 1.2.1.16, 1.2.1.79). Catalysed by succinate-semialdehyde dehydrogenase / glutarate-semialdehyde dehydrogenase: gabD, K8M09_20080, K8M09_20655.
  Nicotinate D-ribonucleotide <=> Nicotinate. Nicotinate D-ribonucleotide + Diphosphate + ADP + Orthophosphate <=> Nicotinate + 5-Phospho-alpha-D-ribose 1-diphosphate + ATP + H2O + H+ (R01724, EC 6.3.4.21). Catalysed by nicotinate phosphoribosyltransferase: pncB (K8M09_21020).
  Nicotinate D-ribonucleotide => Nicotinate D-ribonucleoside. Nicotinate D-ribonucleotide + H2O <=> Nicotinate D-ribonucleoside + Orthophosphate (R03346, EC 3.1.3.5). Catalysed by 5'/3'-nucleotidase: surE (K8M09_07140); 5'-nucleotidase / UDP-sugar diphosphatase: K8M09_13730.
  Nicotinate D-ribonucleoside <=> Nicotinate. Nicotinate D-ribonucleoside + Orthophosphate <=> Nicotinate + alpha-D-Ribose 1-phosphate + H+ (R02295, EC 2.4.2.1). Catalysed by purine-nucleoside phosphorylase: K8M09_18965.
  Deamino-NAD+ => Nicotinate D-ribonucleotide. Deamino-NAD+ + H2O <=> AMP + Nicotinate D-ribonucleotide (R03004, EC 3.6.1.22, 3.6.1.9). Catalysed by NAD+ diphosphatase: nudC (K8M09_01520); nucleoside triphosphate diphosphatase: mazG (K8M09_07755).
  NAD+ => Nicotinamide D-ribonucleotide. NAD+ + H2O <=> AMP + Nicotinamide D-ribonucleotide (R00103, EC 3.6.1.22, 3.6.1.9). Catalysed by NAD+ diphosphatase: nudC; nucleoside triphosphate diphosphatase: mazG.
  Nicotinamide D-ribonucleotide <=> NAD+. ATP + Nicotinamide D-ribonucleotide <=> Diphosphate + NAD+ (R00137, EC 2.7.7.18). Catalysed by nicotinate-nucleotide adenylyltransferase: K8M09_17085.
  NAD+ => NADP+. ATP + NAD+ <=> ADP + NADP+ (R00104, EC 2.7.1.23). Catalysed by NAD+ kinase: K8M09_06580.
  NAD+ <=> NADP+. NADPH + NAD+ <=> NADP+ + NADH (R00112, EC 1.6.1.1). Catalysed by NAD(P) transhydrogenase: sthA (K8M09_07225).
  NAD+ <=> NADP+. NADPH + NAD+ + H+ <=> NADP+ + NADH + H+ (R13176, EC 7.1.1.1). Catalysed by proton-translocating NAD(P)+ transhydrogenase subunit alpha: K8M09_20930; proton-translocating NAD(P)+ transhydrogenase subunit beta: K8M09_20935.
  Nicotinamide D-ribonucleotide <=> Nicotinamide. Nicotinamide D-ribonucleotide + Diphosphate <=> Nicotinamide + 5-Phospho-alpha-D-ribose 1-diphosphate (R01271, EC 2.4.2.12). Catalysed by nicotinamide phosphoribosyltransferase: K8M09_01755.
  Nicotinamide D-ribonucleotide => Nicotinate D-ribonucleotide. Nicotinamide D-ribonucleotide + H2O <=> Nicotinate D-ribonucleotide + Ammonia (R02322, EC 3.5.1.42). Catalysed by nicotinamide-nucleotide amidase: K8M09_07700.
  Nicotinamide D-ribonucleotide => Nicotinamide-beta-riboside. Nicotinamide D-ribonucleotide + H2O <=> Nicotinamide-beta-riboside + Orthophosphate (R02323, EC 3.1.3.5). Catalysed by 5'/3'-nucleotidase: surE; 5'-nucleotidase / UDP-sugar diphosphatase: K8M09_13730.
  Nicotinamide-beta-riboside <=> Nicotinamide. Nicotinamide-beta-riboside + Orthophosphate <=> Nicotinamide + alpha-D-Ribose 1-phosphate (R02294, EC 2.4.2.1). Catalysed by purine-nucleoside phosphorylase: K8M09_18965.

Compounds on the reference map, across all species:
NAD+; NADP+; Pyruvate; Succinate; L-Aspartate; Glycerone phosphate; Fumarate; Nicotinamide; Propanoate; Succinate semialdehyde; Nicotinate; 4-Aminobutanoate; Nicotinamide D-ribonucleotide; Nicotine; Deamino-NAD+; 2,3-Dimethylmaleate; 6-Hydroxynicotinate; (S)-6-Hydroxynicotine; 2,5-Dihydroxypyridine; Nicotinate D-ribonucleotide; 6-Hydroxypseudooxynicotine; Maleic acid; Maleamate; Methylitaconate; 1-Methylnicotinamide; 2-Methyleneglutarate; (R)-6-Hydroxynicotine; 2,6-Dihydroxypyridine; Nicotinamide-beta-riboside; 2,3,6-Trihydroxypyridine; (2R,3S)-2,3-Dimethylmalate; Quinolinate; 6-Oxo-1,4,5,6-tetrahydronicotinate; Nicotinurate; Iminoaspartate; Nicotinate D-ribonucleoside; N1-Methyl-2-pyridone-5-carboxamide; N1-Methyl-4-pyridone-5-carboxamide; 1-Methylpyrrolinium; 2,6-Dihydroxynicotinate; 2,6-Dihydroxypseudooxynicotine; 4-Methylaminobutyrate; 2,6-Dihydroxy-N-methylmyosmine; Blue pigment; 2-Formylglutarate; (R)-Nicotine; (S)-2-(Hydroxymethyl)glutarate; N-Formylmaleamic acid; 4-Oxo-1-(3-pyridyl)-1-butanone; 3-Succinoylpyridine; 6-Hydroxy-3-succinoylpyridine; Pseudooxynicotine; 3,3'-Bipyridine-2,2',5,5',6,6'-hexol; 5-(N-Methyl-4,5-dihydro-1H-pyrrol-2-yl)pyridin-2-ol; N-Methylmyosmine

Modules complete in this genome:
  NAD biosynthesis, aspartate => quinolinate => NAD (M00115)

Related pathways:
  Citrate cycle (TCA cycle); Alanine, aspartate and glutamate metabolism; Tryptophan metabolism; Pyruvate metabolism; C5-Branched dibasic acid metabolism
